L-proline degradation into L-glutamate in Hymenobacter daecheongensis DSM 21074

Class: Amino-acid degradation. Proteins placed by automatic annotation (unreviewed entries).

Sub-pathway: L-glutamate from L-proline
Step 2 of 2: L-glutamate gamma-semialdehyde dehydrogenase (EC 1.2.1.88). Genes: SAMN02745146_2483 (A0A1M6H1M0)
  L-glutamate 5-semialdehyde + NAD(+) + H2O = L-glutamate + NADH + 2 H(+) [RHEA:30235]
